Taurine and hypotaurine metabolism - Paenilisteria weihenstephanensis
KEGG pathway lwi00430
Organism: Paenilisteria weihenstephanensis (Prokaryotes > Bacteria > Bacilli > Paenilisteria)
Derived from the reference map by orthology, which does not show that the pathway is active here.
Class: Metabolism > Metabolism of other amino acids

Phosphate acetyltransferase-acetate kinase pathway, acetyl-CoA => acetate (module M00579, complete in this genome):
(1) Acetyl-CoA <=> Acetyl phosphate. Acetyl-CoA + Orthophosphate <=> CoA + Acetyl phosphate (R00230, EC 2.3.1.8). Catalysed by phosphate acetyltransferase: eutD (UE46_04420).
(2) Acetyl phosphate <=> Acetate. ATP + Acetate <=> ADP + Acetyl phosphate (R00315, EC 2.7.2.1). Catalysed by acetate kinase: UE46_09845.

Further reactions:
- L-Cysteate => Taurine. L-Cysteate <=> Taurine + CO2 (R01682, EC 4.1.1.15). Catalysed by glutamate decarboxylase: UE46_12885, UE46_12925, UE46_00960.
- L-Alanine <=> Pyruvate. L-Alanine + NAD+ + H2O <=> Pyruvate + Ammonia + NADH + H+ (R00396, EC 1.4.1.1). Catalysed by alanine dehydrogenase: UE46_09835, UE46_03355.
- 3-Sulfino-L-alanine => Hypotaurine. 3-Sulfino-L-alanine <=> Hypotaurine + CO2 (R02466, EC 4.1.1.15). Catalysed by glutamate decarboxylase: UE46_12885, UE46_12925, UE46_00960.

Compounds on the reference map, across all species:
Pyruvate; Acetyl-CoA; L-Glutamate; 2-Oxoglutarate; Acetate; L-Alanine; Acetaldehyde; Sulfite; L-Cysteine; Acetyl phosphate; Taurine; L-Cysteate; Hypotaurine; Sulfoacetaldehyde; 3-Sulfino-L-alanine; Cysteamine; Taurocyamine; N-Phosphotaurocyamine; Taurocholate; 2-Hydroxyethanesulfonate; 5-L-Glutamyl-taurine; Aminoacetaldehyde; Sulfoacetate; Sulfoacetyl-CoA

Modules complete in this genome:
- Phosphate acetyltransferase-acetate kinase pathway, acetyl-CoA => acetate (M00579)

Related pathways:
- Cysteine and methionine metabolism; Cyanoamino acid metabolism; Glutathione metabolism; Pyruvate metabolism; Sulfur metabolism
